Organism: Blastomonas natatoria. Proteins placed by automatic annotation (unreviewed entries).

Member: acyl phosphate:glycerol-3-phosphate acyltransferase (EC 2.3.1.275). Genes: plsY (C7451_107150, A0A2V3V2N7)
  an acyl phosphate + sn-glycerol 3-phosphate = a 1-acyl-sn-glycero-3-phosphate + phosphate [RHEA:34075]
Member: phosphate acyltransferase (EC 2.3.1.274). Genes: plsX (C7451_101376, A0A2V3VEP5)
  a fatty acyl-[ACP] + phosphate = an acyl phosphate + holo-[ACP] [RHEA:42292]

Pathway: phospholipid metabolism (lipid metabolism) in Blastomonas natatoria.
